Organism: Cellulophaga algicola DSM 14237, genome GCF_000186265.1 (Bacteroidota); 9 of 10 orthologous groups of one pathway present.

- PyrB, Asparta (COG0540; Hte carbamoyltransferase, catalytic subunit): CELAL_RS14430 (WP_013551632.1, 308 aa)
- AllB, Dihydroorotase (COG0044; EC 3.5.2.3): CELAL_RS05060 (WP_013549836.1, 444 aa), CELAL_RS17310 (WP_013552182.1, 417 aa)
  (S)-dihydroorotate + H2O = N-carbamoyl-L-aspartate + H(+)
- PyrD, Dihydroorotate dehydrogenase (COG0167; EC 1.3.5.2): CELAL_RS01710 (WP_013549184.1, 345 aa)
  (S)-dihydroorotate + a quinone = orotate + a quinol
- PyrE, Orotate phosphoribosyltransferase (COG0461; EC 2.4.2.10): CELAL_RS11565 (WP_013551094.1, 213 aa)
  orotidine 5'-phosphate + diphosphate = orotate + 5-phospho-alpha-D-ribose 1-diphosphate
- PyrF, Orotidine-5'-phosphate decarboxylase (COG0284; EC 4.1.1.23): CELAL_RS01960 (WP_013549235.1, 273 aa)
  orotidine 5'-phosphate + H(+) = UMP + CO2
- Adk, Adenylate kinase (COG0563; EC 2.7.4.3): CELAL_RS15935 (WP_013551923.1, 95 aa), CELAL_RS21795 (WP_013549498.1, 368 aa)
  AMP + ATP = 2 ADP
- PyrH, Uridylate kinase (COG0528; EC 2.7.4.22): CELAL_RS10120 (WP_013550814.1, 235 aa)
  UMP + ATP = UDP + ADP
- Ndk, Nucleoside diphosphate kinase (COG0105; EC 2.7.4.6): CELAL_RS13770 (WP_013551511.1, 138 aa)
  (1) a ribonucleoside 5'-diphosphate + ATP = a ribonucleoside 5'-triphosphate + ADP. (2) a 2'-deoxyribonucleoside 5'-diphosphate + ATP = a 2'-deoxyribonucleoside 5'-triphosphate + ADP
- PyrG, CTP synthase (UTP-ammonia lyase) (COG0504; EC 6.3.4.2): CELAL_RS13155 (WP_013551389.1, 537 aa)
  UTP + L-glutamine + ATP + H2O = CTP + L-glutamate + ADP + phosphate + 2 H(+)
Not found in this genome: PyrC (COG0418)

Pathway or system: Pyrimidine biosynthesis.
